Thiamine metabolism in Prevotella bryantii B14
Subsystem of AGORA2 Prevotella bryantii B14, a genome-scale metabolic model of Prevotella bryantii B14, version 2.01. It holds 11 reactions and 13 genes.
Reactions are grouped by the subsystem they have in other AGORA2 strains.

reaction | equation | compartment | EC | gene rule | PMID
4-amino-5-hydroxymethyl-2-methylpyrimidine synthetase | 5-amino-1-(5-phospho-D-ribosyl)imidazole + H2O -> 4-Amino-5-hydroxymethyl-2-methylpyrimidine + glycolaldehyde + 0.5 O2 + phosphate | cytoplasm | - | g.3220.peg.2891 | -
hydroxymethylpyrimidine kinase (ATP) | 4-Amino-5-hydroxymethyl-2-methylpyrimidine + ATP -> 4-Amino-2-methyl-5-phosphomethylpyrimidine + ADP + H+ | cytoplasm | 2.7.1.49 | 752555.5.peg.584 | -
phosphomethylpyrimidine kinase | 4-Amino-2-methyl-5-phosphomethylpyrimidine + ATP -> 2-Methyl-4-amino-5-hydroxymethylpyrimidine diphosphate + ADP | cytoplasm | 2.7.4.7 | 752555.5.584_18.peg | -
thiamine-phosphate diphosphorylase | 2-Methyl-4-amino-5-hydroxymethylpyrimidine diphosphate + 4-Methyl-5-(2-phosphoethyl)-thiazole + H+ -> Diphosphate + Thiamin monophosphate | cytoplasm | 2.5.1.3 | 752555.5.peg.412 or 752555.5.peg.416 | -
thiamine-phosphate kinase | ATP + Thiamin monophosphate -> ADP + Thiamine diphosphate | cytoplasm | 2.7.4.16 | g.3220.peg.1252 | -
Thiamine-phosphate diphosphorylase | 2-Methyl-4-amino-5-hydroxymethylpyrimidine diphosphate + 4-Methyl-5-[2-(phosphonooxy)ethyl]-1,3-thiazole-2-carboxylate + 2 H+ <-> CO2 + Diphosphate + Thiamin monophosphate | cytoplasm | - | 752555.5.412_5.peg or 752555.5.416_5.peg | -
4-amino-2-methyl-5-phosphomethylpyrimidine synthetase | 5-amino-1-(5-phospho-D-ribosyl)imidazole + H2O + NAD+ -> 4-Amino-2-methyl-5-phosphomethylpyrimidine + 2 Formate + 3 H+ + NADH | cytoplasm | - | 752555.5.peg.414 | -
4-amino-2-methyl-5-phosphomethylpyrimidine synthetase | 5-amino-1-(5-phospho-D-ribosyl)imidazole + S-Adenosyl-L-methionine -> 4-Amino-2-methyl-5-phosphomethylpyrimidine + carbon monoxide + 5-Deoxyadenosine + Formate + 2 H+ + L-methionine | cytoplasm | - | 752555.5.414_16.peg | -
Thiazole synthase | 1-deoxy-D-xylulose 5-phosphate + Iminoglycine + Thiocarboxy-[ThiS protein] <-> 2-[(2R,5Z)-2-Carboxy-4-methylthiazol-5(2H)-ylidene]ethyl phosphate + 2 H2O + H+ + [ThiS protein] | cytoplasm | - | 752555.5.413.peg | -
thiazole phosphate synthesis | ATP + L-cysteine + 1-deoxy-D-xylulose 5-phosphate + L-tyrosine -> 4-Hydroxy-benzyl alcohol + 4-Methyl-5-(2-phosphoethyl)-thiazole + L-alanine + AMP + CO2 + H2O + H+ + Diphosphate | cytoplasm | - | 752555.5.peg.413 | -
Thiamin Pyrophosphokinase (Ec 2.7.6.2) | ATP + Thiamin -> AMP + H+ + Thiamine diphosphate | cytoplasm | 2.7.6.2 | g.3220.peg.509 | -